A KEGG organism pathway
Organism: Methylacidimicrobium sp. AP8 (Prokaryotes > Bacteria > Verrucomicrobiota > Methylacidimicrobium)
Projected from a reference pathway through KEGG orthologs, so not all of it need apply to this organism.

[Reactions]
* D-Glucose 1-phosphate => dTDP-glucose. dTTP + D-Glucose 1-phosphate <=> Diphosphate + dTDP-glucose (R02328, EC 2.7.7.24). Catalysed by glucose-1-phosphate thymidylyltransferase: MTHMO_2234, rffH (MTHMO_0042).
* dTDP-glucose => dTDP-4-oxo-6-deoxy-D-glucose. dTDP-glucose <=> dTDP-4-oxo-6-deoxy-D-glucose + H2O (R06513, EC 4.2.1.46). Catalysed by dTDP-glucose 4,6-dehydratase: MTHMO_1773, rffG (MTHMO_0041).

The pathway described above: Acarbose and validamycin biosynthesis - Methylacidimicrobium sp. AP8
KEGG pathway meap00525
Class: Metabolism > Biosynthesis of other secondary metabolites
